# Pyrimidine metabolism - Flagellimonas ulvae
KEGG pathway fue00240
Organism: Flagellimonas ulvae (Prokaryotes > Bacteria > Bacteroidota > Flagellimonas)
Genes are placed on KEGG's reference pathway by orthology. The organism may not use every step.
Only part of this genome's gene assignments is listed here.
Class: Metabolism > Nucleotide metabolism

Reactions
* L-Glutamine => Carbamoyl phosphate. 2 ATP + L-Glutamine + HCO3- + H2O <=> 2 ADP + Orthophosphate + L-Glutamate + Carbamoyl phosphate (R00575, EC 6.3.5.5). Catalysed by carbamoyl-phosphate synthase large subunit: carB (ACOKFD_05060); carbamoyl-phosphate synthase small subunit: carA (ACOKFD_08305).
* Orotate + 5-Phospho-alpha-D-ribose 1-diphosphate <=> Orotidine 5'-phosphate. Orotidine 5'-phosphate + Diphosphate <=> Orotate + 5-Phospho-alpha-D-ribose 1-diphosphate (R01870, EC 2.4.2.10). Catalysed by orotate phosphoribosyltransferase: pyrE (ACOKFD_18565).
* UMP <=> UDP. ATP + UMP <=> ADP + UDP (R00158, EC 2.7.4.22). Catalysed by uridylate kinase: pyrH (ACOKFD_16605).
* Uracil => UMP. UMP + Diphosphate <=> Uracil + 5-Phospho-alpha-D-ribose 1-diphosphate (R00966, EC 2.4.2.9). Catalysed by pyrimidine operon attenuation protein / uracil phosphoribosyltransferase: pyrR (ACOKFD_00410).
* UMP => Uridine. UMP + H2O <=> Uridine + Orthophosphate (R00963, EC 3.1.3.5). Catalysed by 5'/3'-nucleotidase: surE (ACOKFD_09540).
* Uridine => UMP. ATP + Uridine <=> ADP + UMP (R00964, EC 2.7.1.48). Catalysed by uridine kinase: udk (ACOKFD_05720).
* Uridine => UMP. UTP + Uridine <=> UDP + UMP (R00967). Catalysed by uridine kinase: udk.
* Uridine => UMP. GTP + Uridine <=> GDP + UMP (R00968, EC 2.7.1.48). Catalysed by uridine kinase: udk.
* Uridine => UMP. ITP + Uridine <=> IDP + UMP (R00970). Catalysed by uridine kinase: udk.
* Uridine => UMP. dGTP + Uridine <=> dGDP + UMP (R01880). Catalysed by uridine kinase: udk.
* Uridine => UMP. dTTP + Uridine <=> dTDP + UMP (R02097). Catalysed by uridine kinase: udk.
* Uridine => UMP. dCTP + Uridine <=> dCDP + UMP (R02327). Catalysed by uridine kinase: udk.
* Uridine => UMP. dUTP + Uridine <=> dUDP + UMP (R02332). Catalysed by uridine kinase: udk.
* dUMP => Deoxyuridine. dUMP + H2O <=> Deoxyuridine + Orthophosphate (R02102, EC 3.1.3.5). Catalysed by 5'/3'-nucleotidase: surE.
* dTMP => Thymidine. dTMP + H2O <=> Thymidine + Orthophosphate (R01569, EC 3.1.3.5). Catalysed by 5'/3'-nucleotidase: surE.
* Cytidine => CMP. ATP + Cytidine <=> ADP + CMP (R00513, EC 2.7.1.48). Catalysed by uridine kinase: udk.
* CMP => Cytidine. CMP + H2O <=> Cytidine + Orthophosphate (R00511, EC 3.1.3.5). Catalysed by 5'/3'-nucleotidase: surE.
* Cytidine => CMP. UTP + Cytidine <=> UDP + CMP (R00516). Catalysed by uridine kinase: udk.
* dCMP => Deoxycytidine. dCMP + H2O <=> Deoxycytidine + Orthophosphate (R01664, EC 3.1.3.5). Catalysed by 5'/3'-nucleotidase: surE.
* Cytidine => CMP. GTP + Cytidine <=> GDP + CMP (R00517, EC 2.7.1.48). Catalysed by uridine kinase: udk.
* Cytidine => CMP. dATP + Cytidine <=> dADP + CMP (R01548). Catalysed by uridine kinase: udk.
* Cytidine => CMP. dGTP + Cytidine <=> dGDP + CMP (R02091). Catalysed by uridine kinase: udk.
* Cytidine => CMP. dCTP + Cytidine <=> dCDP + CMP (R02371). Catalysed by uridine kinase: udk.
* Cytidine => CMP. dUTP + Cytidine <=> dUDP + CMP (R02372). Catalysed by uridine kinase: udk.
* 3'-UMP => Uridine. 3'-UMP + H2O <=> Uridine + Orthophosphate (R01877, EC 3.1.3.6). Catalysed by 5'/3'-nucleotidase: surE.
* 3'-CMP => Cytidine. 3'-CMP + H2O <=> Cytidine + Orthophosphate (R02370, EC 3.1.3.6). Catalysed by 5'/3'-nucleotidase: surE.
